UMP biosynthesis via de novo pathway in Neptunomonas antarctica

Class: Pyrimidine metabolism. Proteins placed by automatic annotation (unreviewed entries).

Sub-pathway: (S)-dihydroorotate from bicarbonate
Step 1 of 3: carbamoyl-phosphate synthase (glutamine-hydrolyzing) (EC 6.3.5.5); glutaminase (EC 3.5.1.2). Genes: carA (SAMN05421760_1162, A0A1N7PKQ1)
  hydrogencarbonate + L-glutamine + 2 ATP + H2O = carbamoyl phosphate + L-glutamate + 2 ADP + phosphate + 2 H(+) [RHEA:18633]
  L-glutamine + H2O = L-glutamate + NH4(+) [RHEA:15889]
Step 1 of 3: carbamoyl-phosphate synthase (glutamine-hydrolyzing) (EC 6.3.5.5); carbamoyl-phosphate synthase (ammonia) (EC 6.3.4.16). Genes: carB (SAMN05421760_1163, A0A1N7PKI7)
  hydrogencarbonate + L-glutamine + 2 ATP + H2O = carbamoyl phosphate + L-glutamate + 2 ADP + phosphate + 2 H(+) [RHEA:18633]
  hydrogencarbonate + NH4(+) + 2 ATP = carbamoyl phosphate + 2 ADP + phosphate + 2 H(+) [RHEA:18029]
Step 2 of 3: aspartate carbamoyltransferase (EC 2.1.3.2). Genes: pyrB (SAMN05421760_101459, A0A1N7J176)
  carbamoyl phosphate + L-aspartate = N-carbamoyl-L-aspartate + phosphate + H(+) [RHEA:20013]
Step 3 of 3: dihydroorotase (EC 3.5.2.3). Genes: pyrC (SAMN05421760_112129, A0A1N7P4L1)
  (S)-dihydroorotate + H2O = N-carbamoyl-L-aspartate + H(+) [RHEA:24296]

Sub-pathway: orotate from (S)-dihydroorotate (quinone route)
Step 1 of 1: dihydroorotate dehydrogenase (quinone) (EC 1.3.5.2). Genes: pyrD (SAMN05421760_102406, A0A1N7KFY1)
  (S)-dihydroorotate + a quinone = orotate + a quinol [RHEA:30187]

Sub-pathway: UMP from orotate
Step 1 of 2: orotate phosphoribosyltransferase (EC 2.4.2.10). Genes: pyrE (SAMN05421760_106201, A0A1N7MMV9)
  orotidine 5'-phosphate + diphosphate = orotate + 5-phospho-alpha-D-ribose 1-diphosphate [RHEA:10380]
Step 2 of 2: orotidine-5'-phosphate decarboxylase (EC 4.1.1.23). Genes: pyrF (SAMN05421760_11413, A0A1N7PE17)
  orotidine 5'-phosphate + H(+) = UMP + CO2 [RHEA:11596]

Not placed at a step:
Other members. Genes: SAMN05421760_101143 (A0A1N7IUA8)
